Organism: Promicromonospora citrea. Proteins placed by automatic annotation (unreviewed entries).

Sub-pathway: iminoaspartate from L-aspartate (oxidase route)
Step 1 of 1: L-aspartate oxidase (EC 1.4.3.16). Genes: nadB (GCM10010102_13590, A0A8H9GFL6)
  L-aspartate + O2 = iminosuccinate + H2O2 [RHEA:25876]

Sub-pathway: nicotinate D-ribonucleotide from nicotinate
Step 1 of 1: nicotinate phosphoribosyltransferase (EC 6.3.4.21). Genes: GCM10010102_21780 (A0A8H9GGU2)
  5-phospho-alpha-D-ribose 1-diphosphate + nicotinate + ATP + H2O = nicotinate beta-D-ribonucleotide + ADP + phosphate + diphosphate [RHEA:36163]

Sub-pathway: quinolinate from L-kynurenine
Step 2 of 3: kynureninase (EC 3.7.1.3). Genes: GCM10010102_28120 (A0A8H9GJ82)
  L-kynurenine + H2O = anthranilate + L-alanine + H(+) [RHEA:16813]
  3-hydroxy-L-kynurenine + H2O = 3-hydroxyanthranilate + L-alanine + H(+) [RHEA:25143]

Sub-pathway: quinolinate from iminoaspartate
Step 1 of 1: quinolinate synthase (EC 2.5.1.72). Genes: nadA (GCM10010102_35910, A0A8H9GMJ7)
  iminosuccinate + dihydroxyacetone phosphate = quinolinate + phosphate + 2 H2O + H(+) [RHEA:25888]

Sub-pathway: nicotinate D-ribonucleotide from quinolinate
Step 1 of 1: nicotinate-nucleotide diphosphorylase (carboxylating) (EC 2.4.2.19). Genes: GCM10010102_13530 (A0A8H9GF96)
  nicotinate beta-D-ribonucleotide + CO2 + diphosphate = quinolinate + 5-phospho-alpha-D-ribose 1-diphosphate + 2 H(+) [RHEA:12733]

Sub-pathway: deamido-NAD(+) from nicotinate D-ribonucleotide
Step 1 of 1: nicotinate-nucleotide adenylyltransferase (EC 2.7.7.18). Genes: nadD (GCM10010102_09580, A0A8H9L319)
  nicotinate beta-D-ribonucleotide + ATP + H(+) = deamido-NAD(+) + diphosphate [RHEA:22860]

Sub-pathway: NAD(+) from deamido-NAD(+) (L-Gln route)
Step 1 of 1: NAD(+) synthase (glutamine-hydrolyzing) (EC 6.3.5.1). Genes: nadE (GCM10010102_02870, A0A8H9GEN1)
  deamido-NAD(+) + L-glutamine + ATP + H2O = L-glutamate + AMP + diphosphate + NAD(+) + H(+) [RHEA:24384]

Pathway: NAD(+) biosynthesis (cofactor biosynthesis) in Promicromonospora citrea.
